One subsystem of Gut microbiome atlas model msp_1280, a genome-scale metabolic model of Elusimicrobia bacterium UBA1436 (metagenomic species pangenome msp_1280): 8 reactions.
The model file names no subsystems; reactions are grouped by the subsystem or pathway that their identifiers have in BiGG, VMH, KEGG or MetaCyc, so a group may be only a fragment of its pathway.

1. sn-Glycerol-3-phosphate:NAD+ 2-oxidoreductase, EC 1.1.1.8, 1.1.1.94, 1.1.1.261
   NADH + H+ + Glycerone-phosphate → NAD + Glycerol-3-phosphate  (cytosol)

2. CDPdiacylglycerol:sn-glycerol-3-phosphate 3-phosphatidyltransferase, EC 2.7.8.5
   Glycerol-3-phosphate + CDP-diacylglycerol → CMP + Phosphatidylglycerophosphate  (cytosol)

3. Phosphatidylglycerophosphate phosphohydrolase, EC 3.1.3.27
   H2O + Phosphatidylglycerophosphate → Phosphate + H+ + Phosphatidylglycerol  (cytosol)

4. cardiolipin synthase, EC 2.7.8.-
   2 Phosphatidylglycerol ⇌ Glycerol + Cardiolipin  (cytosol)

5. sn-Glycero-3-phosphocholine glycerophosphohydrolase, EC 3.1.4.2, 3.1.4.46
   H2O + Glycerophosphocholine → Glycerol-3-phosphate + Choline  (cytosol)

6. sn-Glycero-3-phosphoethanolamine glycerophosphohydrolase, EC 3.1.4.2, 3.1.4.46
   H2O + Glycerophosphoethanolamine → Glycerol-3-phosphate + Aminoethanol  (cytosol)

7. CTP:phosphatidate cytidyltransferase, EC 2.7.7.41
   CTP + 1,2-diacyl-sn-glycerol 3-phosphate ⇌ PPi + CDP-diacylglycerol  (cytosol)

8. Phsophatidyl-L-serine carboxy-lyase, EC 4.1.1.65
   H+ + ps_BS → CO2 + Phosphatidylethanolamine  (cytosol)

Subsystem: Glycerophospholipid metabolism